Protoporphyrin-IX biosynthesis in Myxococcus xanthus DK 1622

Class: Porphyrin-containing compound metabolism. Proteins placed by automatic annotation (unreviewed entries).

Sub-pathway: coproporphyrinogen-III from 5-aminolevulinate
Step 1 of 4: porphobilinogen synthase (EC 4.2.1.24). Genes: hemB (MXAN_4100, Q1D4Z5)
  2 5-aminolevulinate = porphobilinogen + 2 H2O + H(+) [RHEA:24064]
Step 3 of 4: uroporphyrinogen-III synthase (EC 4.2.1.75). Genes: hemD (MXAN_2657, Q1D8Z7)
  hydroxymethylbilane = uroporphyrinogen III + H2O [RHEA:18965]

Sub-pathway: protoporphyrinogen-IX from coproporphyrinogen-III (AdoMet route)
Step 1 of 1: coproporphyrinogen dehydrogenase (EC 1.3.98.3). Genes: hemN (MXAN_5532, Q1D0Z8)
  coproporphyrinogen III + 2 S-adenosyl-L-methionine = protoporphyrinogen IX + 2 5'-deoxyadenosine + 2 L-methionine + 2 CO2 [RHEA:15425]
